Carbohydrate-active enzymes of one genome, by CAZy family (locus or protein name [GenBank protein]).
Glycoside Hydrolases (GH) in 60 proteins; GlycosylTransferases (GT) in 54 proteins; Polysaccharide Lyases (PL) in 2 proteins; Carbohydrate Esterases (CE) in 5 proteins; Carbohydrate-Binding Modules (CBM) in 5 proteins

GH1
  LZK75_21855 [UIL27544.1]
GH2
  LZK75_14600 [UIL26511.1]
  LZK75_22265 [UIL27612.1]
  LZK75_02580 [UIL28413.1]
GH3
  LZK75_31690 [UIL31173.1]
  LZK75_38855 [UIL31658.1]
  LZK75_23625 [UIL27800.1]
GH4
  LZK75_33520 [UIL31037.1]
  LZK75_35975 [UIL32002.1]
GH5
  LZK75_06795 [UIL29051.1]
GH8
  LZK75_08925 [UIL29375.1]
GH12
  LZK75_27775 [UIL30529.1]
GH13
  LZK75_18990 [UIL27148.1]
  LZK75_32770 (TreY) [UIL30941.1]
  LZK75_34610 (TreS) [UIL31825.1]
  LZK75_12725 (fragment) [UIL29944.1]
  LZK75_12730 (fragment) [UIL29945.1]
GH15
  LZK75_37510 [UIL31477.1]
GH19
  LZK75_07665 [UIL29191.1]
GH20
  LZK75_22135 [UIL27589.1]
  LZK75_32125 [UIL31245.1]
GH23
  LZK75_17765 [UIL26972.1]
  LZK75_17790 [UIL26977.1]
  LZK75_10925 [UIL29673.1]
  LZK75_11415 [UIL29745.1]
  LZK75_08145 [UIL29258.1]
GH25
  LZK75_17810 [UIL26979.1]
  LZK75_08365 [UIL29287.1]
GH26
  LZK75_28725 [UIL30888.1]
  LZK75_00405 [UIL28075.1]
GH29
  LZK75_29665 [UIL30875.1]
  LZK75_34470 [UIL31803.1]
GH33
  LZK75_29300 [UIL30829.1]
GH38
  LZK75_36660 [UIL31345.1]
GH42
  LZK75_16190 [UIL26745.1]
GH63
  LZK75_36080 [UIL32019.1]
GH73
  LZK75_09730 [UIL29488.1]
GH88
  LZK75_34400 [UIL31795.1]
GH94
  LZK75_22430 [UIL27639.1]
GH103
  LZK75_21410 [UIL27480.1]
  LZK75_24945 [UIL30138.1]
GH105
  LZK75_34515 [UIL31812.1]
GH127
  LZK75_23055 [UIL27720.1]
  LZK75_29625 [UIL30870.1]
GH144
  LZK75_24275 [UIL27906.1]
GH154
  LZK75_00420 [UIL28078.1]
GHnc
  LZK75_15790 [UIL26686.1]
  LZK75_19575 [UIL27227.1]
  LZK75_15785 [UIL26685.1]
  LZK75_03970 [UIL29976.1]
  LZK75_03135 [UIL28505.1]
  LZK75_12720 (fragment) [UIL29943.1]
  LZK75_27865 [UIL30268.1]
  LZK75_30675 [UIL30666.1]
  LZK75_37605 [UIL31493.1]
GHnc+GH13
  LZK75_34605 [UIL31824.1]
GT1
  LZK75_19555 (fragment) [UIL27225.1]
  LZK75_19550 (fragment) [UIL27224.1]
  LZK75_32900 [UIL30962.1]
  LZK75_32910 [UIL30964.1]
GT2
  LZK75_19435 [UIL27208.1]
  LZK75_19535 [UIL27222.1]
  LZK75_19425 [UIL27206.1]
  LZK75_04340 [UIL28684.1]
  LZK75_07975 [UIL29232.1]
  LZK75_01400 [UIL28228.1]
  LZK75_00395 [UIL28074.1]
  LZK75_30660 (fragment) [UIL30664.1]
  LZK75_04375 [UIL28690.1]
  LZK75_19415 [UIL30092.1]
  LZK75_04335 [UIL28683.1]
  LZK75_30650 (fragment) [UIL30663.1]
  LZK75_06755 [UIL29998.1]
  LZK75_04505 [UIL28710.1]
  LZK75_28930 [UIL30790.1]
  LZK75_06780 [UIL29048.1]
GT4
  LZK75_19040 [UIL27156.1]
  LZK75_20390 [UIL27333.1]
  LZK75_18395 [UIL27067.1]
  LZK75_20395 [UIL27334.1]
  LZK75_24330 [UIL27915.1]
  LZK75_03605 [UIL28576.1]
  LZK75_33025 [UIL30977.1]
  LZK75_28915 (fragment) [UIL30890.1]
  LZK75_04350 (fragment) [UIL28686.1]
  LZK75_09010 [UIL29385.1]
  LZK75_24320 [UIL27914.1]
  LZK75_06760 (fragment) [UIL29044.1]
  LZK75_32905 [UIL30963.1]
GT5
  LZK75_21595 (GlgA) [UIL27507.1]
GT8
  LZK75_20435 [UIL27339.1]
  LZK75_20860 [UIL27391.1]
  LZK75_18480 [UIL27081.1]
GT25
  LZK75_06155 (fragment) [UIL28958.1]
GT26
  LZK75_04045 [UIL28642.1]
GT28
  LZK75_17700 (MurG) [UIL26961.1]
GT30
  LZK75_04865 (WaaA) [UIL28749.1]
GT35
  LZK75_21580 [UIL27504.1]
GT41
  LZK75_03925 [UIL28622.1]
GT51
  LZK75_32775 (PbpC) [UIL30942.1]
  LZK75_00795 [UIL28137.1]
  LZK75_24545 (MtgA) [UIL27948.1]
  LZK75_07505 [UIL29163.1]
GT83
  LZK75_07980 [UIL29233.1]
  LZK75_07970 [UIL29231.1]
GT119
  LZK75_17705 (FtsW) [UIL26962.1]
GT121
  LZK75_04555 [UIL28717.1]
GTnc
  LZK75_20415 [UIL27336.1]
  LZK75_20440 [UIL27340.1]
  LZK75_05020 [UIL28772.1]
PL33
  LZK75_34415 [UIL31798.1]
PLnc
  LZK75_11750 [UIL30031.1]
CE4
  LZK75_19240 (PuuE) [UIL27184.1]
  LZK75_08570 [UIL29322.1]
  LZK75_26035 (NodB) [UIL30412.1]
CE9
  LZK75_24410 (NagA) [UIL27926.1]
CE11
  LZK75_17650 (LpxC) [UIL26955.1]
CBM48+GH13
  LZK75_21585 (GlgB) [UIL27505.1]
  LZK75_21605 (GlgX) [UIL27508.1]
  LZK75_34615 (GlgB) [UIL31826.1]
CBM50
  LZK75_21375 [UIL27474.1]
  LZK75_11260 [UIL29714.1]

Together, these records describe Rhizobium leguminosarum Ta6k.